# Tm7sf3
Organism: Mus musculus (translated from human by orthology)
Evidence: text mining, prediction, high-throughput screens or automatic expansion of pathway diagrams; not curated as such by hand
Identifier: A0A0R4J0K4

Text-mined or predicted regulation:
Transcription factors without a cited paper, each regulates transcription of Tm7sf3: Ctcf [ENCODE-proximal, PAZAR, DoRothEA confidence D]; E2f1, Rad21 [ENCODE-proximal]; E2f4, Egr1, Ets1, Foxp1, Hnf4a, Runx1, Spi1, Stat1, Tfap2c, Tp53, Znf263 [PAZAR, DoRothEA confidence D]; Relb, Thap11 [ReMap, DoRothEA confidence D]